Organism: Pseudidiomarina halophila. Proteins placed by automatic annotation (unreviewed entries).

Sub-pathway: 7,8-dihydroneopterin triphosphate from GTP
Step 1 of 1: GTP cyclohydrolase I (EC 3.5.4.16). Genes: folE2 (CWI69_08675, A0A432XWW6)
  GTP + H2O = 7,8-dihydroneopterin 3'-triphosphate + formate + H(+) [RHEA:17473]

Pathway: 7,8-dihydroneopterin triphosphate biosynthesis (cofactor biosynthesis) in Pseudidiomarina halophila.
